Organism: Calamus simplicifolius
Source: MapMan bin assignment (PLAZA 5.0)

Genes assigned to this bin (1):
- CALSI_Maker00008278

MapMan bin: Solute transport > carrier-mediated transport > glycerate:glycolate transporter (PLGG1)
Identifier: 24.2.18
Parent bin: Solute transport > carrier-mediated transport
